Pathway: Polyketide sugar unit biosynthesis - Pseudomonas taetrolens
KEGG pathway ptae00523
Organism: Pseudomonas taetrolens (Prokaryotes > Bacteria > other Gammaproteobacteria > Pseudomonas)
Derived from the reference map by orthology, which does not show that the pathway is active here.
Class: Metabolism > Metabolism of terpenoids and polyketides

dTDP-L-Rha biosynthesis, Glc-1P => dTDP-L-Rha (module M00793, complete in this genome)
(1) D-Glucose 1-phosphate => dTDP-glucose. dTTP + D-Glucose 1-phosphate <=> Diphosphate + dTDP-glucose (R02328, EC 2.7.7.24). Catalysed by glucose-1-phosphate thymidylyltransferase: rfbA (NCTC10697_01572).
(2) dTDP-glucose => dTDP-4-oxo-6-deoxy-D-glucose. dTDP-glucose <=> dTDP-4-oxo-6-deoxy-D-glucose + H2O (R06513, EC 4.2.1.46). Catalysed by dTDP-glucose 4,6-dehydratase: rfbB (NCTC10697_04312).
(3) dTDP-4-oxo-6-deoxy-D-glucose <=> dTDP-4-dehydro-beta-L-rhamnose (R06514, EC 5.1.3.13). Catalysed by dTDP-4-dehydrorhamnose 3,5-epimerase: rmlC (NCTC10697_01573).
(4) dTDP-4-dehydro-beta-L-rhamnose => dTDP-L-rhamnose. dTDP-L-rhamnose + NADP+ <=> dTDP-4-dehydro-beta-L-rhamnose + NADPH + H+ (R02777, EC 1.1.1.133). Catalysed by dTDP-4-dehydrorhamnose reductase: rfbD_1 (NCTC10697_00555), rfbD_2 (NCTC10697_04313).

Modules complete in this genome
  dTDP-L-Rha biosynthesis, Glc-1P => dTDP-L-Rha (M00793)
